# DNA damage response > interstrand crosslink (ICL) repair

Organism: Cucumis sativus
Source: MapMan bin assignment (MapMan store resource 536)

DNA damage response > interstrand crosslink (ICL) repair > dsDNA helicase (FANCJ) (2):
csav3_4g037380, csav3_4g037390

Identifier: 14.8
Parent bin: DNA damage response
Child terms with annotated genes: DNA damage response > interstrand crosslink (ICL) repair > dsDNA helicase (FANCJ) (2)
